Alanine and Aspartate Metabolism in Enterococcus italicus DSM 15952
Subsystem of EMBL GEMs Enterococcus italicus DSM 15952, a genome-scale metabolic model of Enterococcus italicus DSM 15952. It holds 5 reactions and 6 genes.
The model file names no subsystems; reactions are grouped by the subsystem or pathway that their identifiers have in BiGG, VMH, KEGG or MetaCyc, so a group may be only a fragment of its pathway.

- L-Alanine <=> D-Alanine in the cytosol. Alanine racemase (EC 5.1.1.1), encoded by WP_007209140.1.
- 2-Oxoglutarate + L-Alanine <=> L-Glutamate + Pyruvate in the cytosol. L-alanine transaminase (EC 2.6.1.2), encoded by NE257_RS04930 [WP_007208174_1].
- 2-Oxoglutarate + L-Aspartate <=> L-Glutamate + Oxaloacetate in the cytosol. Aspartate transaminase (EC 2.6.1.1), encoded by WP_007208470.1 or WP_040366484.1.
- L-Asparagine + H2O => L-Aspartate + Ammonium in the cytosol. L-asparaginase (EC 3.5.1.38), encoded by WP_007208843.1.
- L-Aspartate + ATP + L-Glutamine + H2O => AMP + L-Asparagine + L-Glutamate + H+ + Diphosphate in the cytosol. Asparagine synthase (glutamine-hydrolysing) (EC 6.3.5.4), encoded by WP_040366512.1.